Organism: Helianthus annuus
Source: MapMan bin assignment (PLAZA 5.0)

Genes assigned to this bin (1):
- HanXRQChr06g0181001

MapMan bin: Coenzyme metabolism > biotin biosynthesis > biotin:protein ligase
Identifier: 7.6.4
Parent bin: Coenzyme metabolism > biotin biosynthesis
